MapMan bin: Protein homeostasis > ubiquitin-proteasome system > ubiquitin-fold protein conjugation > UFM conjugation > UFM-conjugation E2 protein
Species: Olea europaea
Database: MapMan bin assignment (PLAZA 5.0)
Identifier: 19.2.2.6.3
Parent bin: Protein homeostasis > ubiquitin-proteasome system > ubiquitin-fold protein conjugation > UFM conjugation

Genes assigned to this bin (2):
- Oeu026363.1
- Oeu002945.1
